EMBL GEMs Bartonella koehlerae C 29: Membrane Lipid Metabolism
Organism: Bartonella koehlerae C 29
15 reactions and 15 genes.
The model file names no subsystems; reactions are grouped by the subsystem or pathway that their identifiers have in BiGG, VMH, KEGG or MetaCyc, so a group may be only a fragment of its pathway.

- Acetyl-CoA + ATP + Bicarbonate → ADP + H+ + Malonyl-CoA + Phosphate in the cytosol. Acetyl-CoA carboxylase (EC 6.4.1.2), encoded by WP_034458003.1 and WP_034458136.1 and WP_034459228.1 and WP_034459230.1.
- Acyl carrier protein + Malonyl-CoA ⇌ CoA + Malonyl-[acyl-carrier protein] in the cytosol. Malonyl-CoA-ACP transacylase (EC 2.3.1.86), encoded by WP_034458904.1.
- Acetoacetyl-ACP + 14 H+ + 4 Malonyl-[acyl-carrier protein] + 10 NADPH → 4 Acyl carrier protein + 4 CO2 + Dodecanoyl-ACP (n-C12:0ACP) + 5 H2O + 10 NADP+ in the cytosol. Fatty acid biosynthesis (n-C12:0), encoded by (WP_034458300.1 and WP_034458301.1 and WP_034458303.1 and WP_034458906.1) or (WP_034458300.1 and WP_034458301.1 and WP_034458906.1 and WP_034459077.1) or (WP_034458300.1 and WP_034458303.1 and WP_034458906.1 and WP_034458909.1) or (WP_034458300.1 and WP_034458906.1 and WP_034458909.1 and WP_034459077.1).
- Acyl carrier protein + Acetyl-CoA ⇌ Acetyl-ACP + CoA in the cytosol. Acetyl-CoA ACP transacylase (EC 2.3.1.86), encoded by WP_034458301.1 or WP_034458909.1 or WP_034459204.1 or (WP_011180466.1 and WP_034459204.1).
- Acetyl-ACP + H+ + Malonyl-[acyl-carrier protein] → Acyl carrier protein + Acetoacetyl-ACP + CO2 in the cytosol. Beta-ketoacyl-ACP synthase (EC 2.3.1.86), encoded by WP_034458301.1 or WP_034458909.1 or WP_034459171.1 or WP_034459204.1.
- Acetoacetyl-ACP + 17 H+ + 5 Malonyl-[acyl-carrier protein] + 12 NADPH → 5 Acyl carrier protein + 5 CO2 + 6 H2O + Myristoyl-ACP (n-C14:0ACP) + 12 NADP+ in the cytosol. Fatty acid biosynthesis (n-C14:0), encoded by (WP_034458300.1 and WP_034458301.1 and WP_034458303.1 and WP_034458906.1) or (WP_034458300.1 and WP_034458301.1 and WP_034458906.1 and WP_034459077.1) or (WP_034458300.1 and WP_034458303.1 and WP_034458906.1 and WP_034458909.1) or (WP_034458300.1 and WP_034458906.1 and WP_034458909.1 and WP_034459077.1).
- Acetoacetyl-ACP + 16 H+ + 5 Malonyl-[acyl-carrier protein] + 11 NADPH → 5 Acyl carrier protein + 5 CO2 + 6 H2O + 11 NADP+ + Cis-tetradec-7-enoyl-[acyl-carrier protein] (n-C14:1) in the cytosol. Fatty acid biosynthesis (n-C14:1), encoded by WP_034458300.1 and WP_034458301.1 and WP_034458303.1 and WP_034458906.1 and WP_034459077.1.
- Acetoacetyl-ACP + 20 H+ + 6 Malonyl-[acyl-carrier protein] + 14 NADPH → 6 Acyl carrier protein + 6 CO2 + 7 H2O + 14 NADP+ + Palmitoyl-ACP (n-C16:0ACP) in the cytosol. Fatty acid biosynthesis (n-C16:0), encoded by (WP_034458300.1 and WP_034458301.1 and WP_034458303.1 and WP_034458906.1) or (WP_034458300.1 and WP_034458301.1 and WP_034458906.1 and WP_034459077.1) or (WP_034458300.1 and WP_034458303.1 and WP_034458906.1 and WP_034458909.1) or (WP_034458300.1 and WP_034458906.1 and WP_034458909.1 and WP_034459077.1).
- Acetoacetyl-ACP + 19 H+ + 6 Malonyl-[acyl-carrier protein] + 13 NADPH → 6 Acyl carrier protein + 6 CO2 + 7 H2O + Cis-hexadec-9-enoyl-[acyl-carrier protein] (n-C16:1) + 13 NADP+ in the cytosol. Fatty acid biosynthesis (n-C16:1), encoded by WP_034458300.1 and WP_034458301.1 and WP_034458303.1 and WP_034458906.1 and WP_034459077.1.
- Acetoacetyl-ACP + 22 H+ + 7 Malonyl-[acyl-carrier protein] + 15 NADPH → 7 Acyl carrier protein + 7 CO2 + 8 H2O + 15 NADP+ + Cis-octadec-11-enoyl-[acyl-carrier protein] (n-C18:1) in the cytosol. Fatty acid biosynthesis (n-C18:1), encoded by WP_034458300.1 and WP_034458301.1 and WP_034458303.1 and WP_034458906.1 and WP_034458909.1 and WP_034459077.1.
- Dodecanoyl-ACP (n-C12:0ACP) + 2 H+ + Malonyl-[acyl-carrier protein] + NADPH → (R)-3-Hydroxytetradecanoyl-[acyl-carrier protein] + Acyl carrier protein + CO2 + NADP+ in the cytosol. 3-hydroxy-myristoyl-ACP synthesis, encoded by (WP_034458301.1 and WP_034458906.1) or (WP_034458906.1 and WP_034458909.1).
- Acetyl-CoA + H+ + Malonyl-[acyl-carrier protein] → Acetoacetyl-ACP + CO2 + CoA in the cytosol. Beta-ketoacyl-ACP synthase (2) (EC 2.3.1.180), encoded by WP_034458909.1 or WP_034459204.1.
- H+ + Malonyl-[acyl-carrier protein] → Acetyl-ACP + CO2 in the cytosol. Malonyl-ACP decarboxylase (EC 4.1.1.87), encoded by WP_034458301.1 or WP_034458909.1 or WP_034459204.1.
- H2O + 0.02 CDPdiacylglycerol (E coli) → CMP + 2 H+ + 0.02 Phosphatidate (E.coli) in the cytosol. CDP-Diacylglycerol pyrophostatase (Ecoli), no gene assigned.
- CTP + H+ + 0.02 Phosphatidate (E.coli) ⇌ Diphosphate + 0.02 CDPdiacylglycerol (E coli) in the cytosol. CDP-Diacylglycerol synthetase (Ecoli), encoded by WP_034459070.1.